L-threonine degradation via propanoate pathway in Blautia pseudococcoides

Class: Amino-acid degradation. Proteins placed by automatic annotation (unreviewed entries).

Sub-pathway: propanoate from L-threonine
Step 1 of 4: threonine ammonia-lyase (EC 4.3.1.19). Genes: A4V09_05090 (A0A1C7I854)
  L-threonine = 2-oxobutanoate + NH4(+) [RHEA:22108]
